DTMP biosynthesis via salvage pathway in Paragemmobacter straminiformis

Class: Pyrimidine metabolism. Proteins placed by automatic annotation (unreviewed entries).

Sub-pathway: dTMP from thymine
Step 1 of 2: thymidine phosphorylase (EC 2.4.2.4); pyrimidine-nucleoside phosphorylase (EC 2.4.2.2). Genes: deoA (H7F16_01275, A0A842I596)
  thymidine + phosphate = 2-deoxy-alpha-D-ribose 1-phosphate + thymine [RHEA:16037]
